Organism: Bagarius yarrelli. Proteins placed by automatic annotation (unreviewed entries).

Sub-pathway: L-alanine and anthranilate from L-kynurenine
Step 1 of 1: kynureninase (EC 3.7.1.3). Genes: KYNU (Baya_4785, A0A556TTI6)
  L-kynurenine + H2O = anthranilate + L-alanine + H(+) [RHEA:16813]
  3-hydroxy-L-kynurenine + H2O = 3-hydroxyanthranilate + L-alanine + H(+) [RHEA:25143]

Pathway: L-kynurenine degradation (amino-acid degradation) in Bagarius yarrelli.
